IMP biosynthesis via de novo pathway in Histidinibacterium aquaticum

Class: Purine metabolism. Proteins placed by automatic annotation (unreviewed entries).

Sub-pathway: IMP from 5-formamido-1-(5-phospho-D-ribosyl)imidazole-4-carboxamide
Step 1 of 1: IMP cyclohydrolase (EC 3.5.4.10); phosphoribosylaminoimidazolecarboxamide formyltransferase (EC 2.1.2.3). Genes: purH (F3S47_15910, A0A5J5GCY0)
  IMP + H2O = 5-formamido-1-(5-phospho-D-ribosyl)imidazole-4-carboxamide [RHEA:18445]
  (6R)-10-formyltetrahydrofolate + 5-amino-1-(5-phospho-beta-D-ribosyl)imidazole-4-carboxamide = 5-formamido-1-(5-phospho-D-ribosyl)imidazole-4-carboxamide + (6S)-5,6,7,8-tetrahydrofolate [RHEA:22192]

Sub-pathway: N(1)-(5-phospho-D-ribosyl)glycinamide from 5-phospho-alpha-D-ribose 1-diphosphate
Step 1 of 2: amidophosphoribosyltransferase (EC 2.4.2.14). Genes: purF (F3S47_00935, A0A5J5GQM1)
  5-phospho-beta-D-ribosylamine + L-glutamate + diphosphate = 5-phospho-alpha-D-ribose 1-diphosphate + L-glutamine + H2O [RHEA:14905]
Step 2 of 2: phosphoribosylamine--glycine ligase (EC 6.3.4.13). Genes: purD (F3S47_02970, A0A5J5GQ91)
  5-phospho-beta-D-ribosylamine + glycine + ATP = N(1)-(5-phospho-beta-D-ribosyl)glycinamide + ADP + phosphate + H(+) [RHEA:17453]

Sub-pathway: N(2)-formyl-N(1)-(5-phospho-D-ribosyl)glycinamide from N(1)-(5-phospho-D-ribosyl)glycinamide (10-formyl THF route)
Step 1 of 1: phosphoribosylglycinamide formyltransferase 1 (EC 2.1.2.2). Genes: purN (F3S47_01310, A0A5J5GQT5)
  N(1)-(5-phospho-beta-D-ribosyl)glycinamide + (6R)-10-formyltetrahydrofolate = N(2)-formyl-N(1)-(5-phospho-beta-D-ribosyl)glycinamide + (6S)-5,6,7,8-tetrahydrofolate + H(+) [RHEA:15053]

Sub-pathway: 5-amino-1-(5-phospho-D-ribosyl)imidazole from N(2)-formyl-N(1)-(5-phospho-D-ribosyl)glycinamide
Step 1 of 2: phosphoribosylformylglycinamidine synthase (EC 6.3.5.3). Genes: purL (F3S47_07020, A0A5J5GNI2), purS (F3S47_00555, A0A5J5GQE9)
  N(2)-formyl-N(1)-(5-phospho-beta-D-ribosyl)glycinamide + L-glutamine + ATP + H2O = 2-formamido-N(1)-(5-O-phospho-beta-D-ribosyl)acetamidine + L-glutamate + ADP + phosphate + H(+) [RHEA:17129]
Step 1 of 2: phosphoribosylformylglycinamidine synthase (EC 6.3.5.3); glutaminase (EC 3.5.1.2). Genes: purQ (F3S47_00545, A0A5J5GQX4)
  N(2)-formyl-N(1)-(5-phospho-beta-D-ribosyl)glycinamide + L-glutamine + ATP + H2O = 2-formamido-N(1)-(5-O-phospho-beta-D-ribosyl)acetamidine + L-glutamate + ADP + phosphate + H(+) [RHEA:17129]
  L-glutamine + H2O = L-glutamate + NH4(+) [RHEA:15889]
Step 2 of 2: phosphoribosylformylglycinamidine cyclo-ligase (EC 6.3.3.1). Genes: purM (F3S47_01315, A0A5J5GPE9)
  2-formamido-N(1)-(5-O-phospho-beta-D-ribosyl)acetamidine + ATP = 5-amino-1-(5-phospho-beta-D-ribosyl)imidazole + ADP + phosphate + H(+) [RHEA:23032]

Sub-pathway: 5-amino-1-(5-phospho-D-ribosyl)imidazole-4-carboxylate from 5-amino-1-(5-phospho-D-ribosyl)imidazole (N5-CAIR route)
Step 1 of 2: 5-(carboxyamino)imidazole ribonucleotide synthase (EC 6.3.4.18). Genes: purK (F3S47_03790, A0A5J5GQP3)
  5-amino-1-(5-phospho-beta-D-ribosyl)imidazole + hydrogencarbonate + ATP = 5-carboxyamino-1-(5-phospho-D-ribosyl)imidazole + ADP + phosphate + 2 H(+) [RHEA:19317]
Step 2 of 2: 5-(carboxyamino)imidazole ribonucleotide mutase (EC 5.4.99.18). Genes: purE (F3S47_03785, A0A5J5GPS3)
  5-carboxyamino-1-(5-phospho-D-ribosyl)imidazole + H(+) = 5-amino-1-(5-phospho-D-ribosyl)imidazole-4-carboxylate [RHEA:13193]

Sub-pathway: 5-amino-1-(5-phospho-D-ribosyl)imidazole-4-carboxamide from 5-amino-1-(5-phospho-D-ribosyl)imidazole-4-carboxylate
Step 1 of 2: phosphoribosylaminoimidazolesuccinocarboxamide synthase (EC 6.3.2.6). Genes: purC (F3S47_00560, A0A5J5GP20)
  5-amino-1-(5-phospho-D-ribosyl)imidazole-4-carboxylate + L-aspartate + ATP = (2S)-2-[5-amino-1-(5-phospho-beta-D-ribosyl)imidazole-4-carboxamido]succinate + ADP + phosphate + 2 H(+) [RHEA:22628]
Step 2 of 2: adenylosuccinate lyase (EC 4.3.2.2). Genes: F3S47_08425 (A0A5J5GLN9)
  N(6)-(1,2-dicarboxyethyl)-AMP = fumarate + AMP [RHEA:16853]
  (2S)-2-[5-amino-1-(5-phospho-beta-D-ribosyl)imidazole-4-carboxamido]succinate = 5-amino-1-(5-phospho-beta-D-ribosyl)imidazole-4-carboxamide + fumarate [RHEA:23920]

Sub-pathway: formate from 10-formyl-5,6,7,8-tetrahydrofolate
Step 1 of 1: formyltetrahydrofolate deformylase (EC 3.5.1.10). Genes: purU (F3S47_09990, A0A5J5GIA1)
  (6R)-10-formyltetrahydrofolate + H2O = (6S)-5,6,7,8-tetrahydrofolate + formate + H(+) [RHEA:19833]
